One subsystem of EMBL GEMs Hyphomonas polymorpha PS728, a genome-scale metabolic model of Hyphomonas polymorpha PS728: 6 reactions and 6 genes.
The model file names no subsystems; reactions are grouped by the subsystem or pathway that their identifiers have in BiGG, VMH, KEGG or MetaCyc, so a group may be only a fragment of its pathway.

reaction | equation | compartment | EC | gene rule | PMID
Lacaldehyde reductase (R-propane-1,2-diol forming) | H+ + D-Lactaldehyde + NADH <=> (R)-Propane-1,2-diol + NAD+ | cytosol | 1.1.1.77 | WP_035598062.1 | -
Methylglyoxal synthase | Dihydroxyacetone phosphate => Methylglyoxal + Phosphate | cytosol | 4.2.3.3 | none (spontaneous) | -
Aldose reductase (methylglyoxal) | H+ + Methylglyoxal + NADPH => Acetol + NADP+ | cytosol | 1.1.1.- | WP_035596605.1 or WP_035602392.1 | -
L-Lactaldehyde:NADP+ 1-oxidoreductase | H+ + Methylglyoxal + NADPH => L-Lactaldehyde + NADP+ | cytosol | 1.2.1.49 | WP_035600776.1 | -
Lactoylglutathione lyase | Reduced glutathione + Methylglyoxal => (R)-S-Lactoylglutathione | cytosol | 4.4.1.5 | WP_035601029.1 | -
Hydroxyacylglutathione hydrolase | H2O + (R)-S-Lactoylglutathione => Reduced glutathione + H+ + D-Lactate | cytosol | 3.1.2.6 | WP_051612178.1 | -

Genes: WP_035596605.1, WP_035602392.1, WP_051612178.1, WP_035600776.1, WP_035598062.1, WP_035601029.1

Subsystem: Methylglyoxal Metabolism